Predicted complex CYP4F3-TM4SF20
Organism: Homo sapiens
Complex Portal accession: CPX-19187

Components:
1. CYP4F3 (Cytochrome P450 4F3, UniProt Q08477)
2. TM4SF20 (Transmembrane 4 L6 family member 20, UniProt Q53R12)

hu.MAP: huMAP3_03665.1
Evidence: machine learning method evidence used in automatic assertion (ECO:0008004)